One subsystem of EMBL GEMs Desulfovibrio africanus str Walvis Bay, a genome-scale metabolic model of Desulfovibrio africanus str Walvis Bay: 9 reactions and 8 genes.
The model file names no subsystems; reactions are grouped by the subsystem or pathway that their identifiers have in BiGG, VMH, KEGG or MetaCyc, so a group may be only a fragment of its pathway.

1. Agmatine deaminase, EC 3.5.3.12
   Agmatine + H2O → H+ + Ammonium + N-Carbamoylputrescine  (cytosol)
   Genes: WP_014259627.1

2. N-carbamoylputrescine amidohydrolase
   2 H+ + 2 H2O + N-Carbamoylputrescine → Bicarbonate + Ammonium + Putrescine  (cytosol)
   Genes: WP_014259628.1

3. Carboxylic acid dissociation
   CO2 + H2O ⇌ Carbonic acid  (cytosol)
   Genes: WP_014259327.1

4. Nitrate reductase (Ubiquinol-8)
   Ubiquinol-8 [cytosol] + Nitrate [periplasm] → Ubiquinone-8 [cytosol] + H2O [periplasm] + Nitrite [periplasm]

5. Nitrite Reductase (Ubiquinole-8, periplasm)
   3 Ubiquinol-8 [cytosol] + 2 H+ [periplasm] + Nitrite [periplasm] → 3 Ubiquinone-8 [cytosol] + 2 H2O [periplasm] + Ammonium [periplasm]

6. Nitrite Reductase (Menaquinole-8, periplasm)
   3 Menaquinol 8 [cytosol] + 2 H+ [periplasm] + Nitrite [periplasm] → 3 Menaquinone 8 [cytosol] + 2 H2O [periplasm] + Ammonium [periplasm]
   Genes: WP_014259205.1 and WP_014259206.1

7. Nitrite reductase (cytochrome) periplasmic
   8 H+ + Nitrite + 6 Periplasmic cytochromes c type - reduced → 2 H2O + Ammonium + 6 Periplasmic cytochromes c type oxidized  (periplasm)
   Genes: WP_014259205.1

8. Nitric oxide reductase (rubredoxin)
   2 H+ + 2 Nitric oxide + 2 Rubredoxin reduced → H2O + Nitrous oxide + 2 Rubredoxin oxidized  (cytosol)
   Genes: WP_005985473.1 and WP_014259852.1

9. Nitrous oxide reductase (nadh), EC 1.7.99.6
   H+ + Nitrous oxide + NADH → H2O + NAD+ + Nitrogen  (cytosol)
   Genes: WP_014259165.1

Subsystem: Nitrogen metabolism